FMN biosynthesis in Ligilactobacillus saerimneri 30a

Class: Cofactor biosynthesis. Proteins placed by automatic annotation (unreviewed entries).

Sub-pathway: FMN from riboflavin (ATP route)
Step 1 of 1: riboflavin kinase (EC 2.7.1.26); FAD synthase (EC 2.7.7.2). Genes: D271_07075 (M5J4S6)
  riboflavin + ATP = FMN + ADP + H(+) [RHEA:14357]
  FMN + ATP + H(+) = FAD + diphosphate [RHEA:17237]
